# mRNA surveillance pathway - Aristolochia californica
KEGG pathway acak03015
Organism: Aristolochia californica (Eukaryotes > Plants > other Core angiosperms > Birthwort family)
Genes are placed on KEGG's reference pathway by orthology. The organism may not use every step.
Only part of this genome's gene assignments is listed here.
Class: Genetic Information Processing > Translation

The mRNA surveillance pathway is a quality control mechanism that detects and degrades abnormal mRNAs. These pathways include nonsense-mediated mRNA decay (NMD), nonstop mRNA decay (NSD), and no-go decay (NGD). NMD is a mechanism that eliminates mRNAs containing premature translation-termination codons (PTCs). In vertebrates, PTCs trigger efficient NMD when located upstream of an exon junction complex (EJC). Upf3, together with Upf1 and Upf2, may signal the presence of the PTC to the 5'end of the transcript, resulting in decapping and rapid exonucleolytic digestion of the mRNA. In the NSD pathway, which targets mRNAs lacking termination codons, the ribosome is believed to translate through the 3' untranslated region and stall at the end of the poly(A) tail. NSD involves an eRF3-like protein, Ski7p, which is hypothesized to bind the empty A site of the ribosome and recruit the exosome to degrade the mRNA from the 3' end. NGD targets mRNAs with stalls in translation elongation for endonucleolytic cleavage in a process involving the Dom34 and Hbs1 proteins.

Interactions and regulation (reference wiring, genes placed by orthology)
* 137956050 [NCBP1] binds 137967217 [UPF1].
* 137948060 [CLP1] binds 137943161 [PCF11]/137956372 [PCF11].
* The complex of 137943972 [CPSF2] + 137948129 [CPSF1] binds the complex of 137956732 [PFS2] + 137943063 [PPP1C]/137944151 [PPP1C] + 137944617 [SSU72].
* 137935996 [SYMPK] binds the complex of 137953068 [CSTF1] + 137955383 [CSTF3].
* 137949479 [MSI] binds 137949709 [PABPC].
* 137955167 [SMG1] binds 137940136 [PPP2C] group (137940136 [PPP2C], 137949824 [PPP2R1], 137945316 [PPP2R2], 137943489 [PPP2R5]).
* 137955167 [SMG1] activates 137967217 [UPF1] by phosphorylation and binding.
* 137951429 [HBS1] binds 137957158 [PELO].

Genes
* 137949824: serine/threonine-protein phosphatase 2A 65 kDa regulatory subunit A beta isoform-like [K03456]
* 137945316: serine/threonine protein phosphatase 2A 55 kDa regulatory subunit B beta isoform-like isoform X1 [K04354]
* 137940136: serine/threonine-protein phosphatase PP2A-2 catalytic subunit [K04382; EC 3.1.3.16]
* 137935996: uncharacterized protein isoform X1 [K06100]
* 137943063: serine/threonine-protein phosphatase PP1-like isoform X1 [K06269; EC 3.1.3.16]
* 137944151: serine/threonine-protein phosphatase PP1 isozyme 3 [K06269; EC 3.1.3.16]
* 137957158: protein pelota [K06965]
* 137955167: serine/threonine-protein kinase SMG1 [K08873; EC 2.7.11.1]
* 137943489: serine/threonine protein phosphatase 2A 57 kDa regulatory subunit B' beta isoform-like [K11584]
* 137945686: DEAD-box ATP-dependent RNA helicase 15 [K12812; EC 5.6.2.7]
* 137949735: DEAD-box ATP-dependent RNA helicase 15-like isoform X1 [K12812; EC 5.6.2.7]
* 137936057: actin cytoskeleton-regulatory complex protein PAN1 [K12875]
* 137941247: uncharacterized protein isoform X1 [K12875]
* 137959303: RNA-binding protein Y14-like [K12876]
* 137956050: nuclear cap-binding protein subunit 1 [K12882]
* 137938716: eukaryotic initiation factor 4A-3-like [K13025; EC 5.6.2.7]
* 137934330: RNA-binding protein FUS [K13098]
* 137936920: uncharacterized protein [K13114]
* 137949709: polyadenylate-binding protein 2 [K13126]
* 137944524: uncharacterized protein isoform X1 [K13917; EC 2.7.7.50, 3.6.1.74]
* 137934283: partner of Y14 and mago [K14294]
* 137948063: histone deacetylase complex subunit SAP18 [K14324]
* 137946205: RNA-binding protein with serine-rich domain 1 [K14325]
* 137967217: regulator of nonsense transcripts 1 homolog [K14326; EC 5.6.2.5, 5.6.2.3]
* 137941890: regulator of nonsense transcripts 2 [K14327]
* 137941070: nuclear poly(A) polymerase 1-like [K14376; EC 2.7.7.19]
* 137948060: polyribonucleotide 5'-hydroxyl-kinase [K14399; EC 2.7.1.78]
* 137943161: polyadenylation and cleavage factor homolog 4-like [K14400]
* 137956372: polyadenylation and cleavage factor homolog 4-like isoform X1 [K14400]
* 137948129: cleavage and polyadenylation specificity factor subunit 1 [K14401]
* 137943972: cleavage and polyadenylation specificity factor subunit 2 [K14402]
* 137953068: cleavage stimulation factor subunit 1 [K14406]
* 137955383: cleavage stimulation factor subunit 3 [K14408]
* 137949479: heterogeneous nuclear ribonucleoprotein 1-like [K14411]
* 137951429: uncharacterized protein isoform X1 [K14416]
* 137956732: polyadenylation factor subunit 2 [K15542]
* 137944617: RNA polymerase II subunit A C-terminal domain phosphatase SSU72 [K15544; EC 3.1.3.16]
* 137945620: nucleoporin GLE1 [K18723]
